One subsystem of EMBL GEMs Paracoccus aminophilus JCM 7686, a genome-scale metabolic model of Paracoccus aminophilus JCM 7686: 12 reactions and 15 genes.
The model file names no subsystems; reactions are grouped by the subsystem or pathway that their identifiers have in BiGG, VMH, KEGG or MetaCyc, so a group may be only a fragment of its pathway.

- 2-Amino-4-hydroxy-6-(erythro-1,2,3-trihydroxypropyl)dihydropteridine triphosphate + 3 H2O -> Dihydroneopterin + 2 H+ + 3 Phosphate in the cytosol. Alkaline phosphatase  Dihydroneopterin (EC 3.1.3.1), encoded by WP_020952032.1.
- Glycolaldehyde + H2O + NAD+ -> Glycolate + 2 H+ + NADH in the cytosol. Glycolaldehyde dehydrogenase (EC 1.2.1.21), encoded by WP_020952001.1.
- 5,10-Methylenetetrahydrofolate + NADP+ <-> 5,10-Methenyltetrahydrofolate + NADPH in the cytosol. Methylenetetrahydrofolate dehydrogenase (NADP) (EC 1.5.1.5), encoded by WP_020953093.1 or WP_020953178.1 or WP_020953196.1.
- H2O + 5,10-Methenyltetrahydrofolate <-> 10-Formyltetrahydrofolate + H+ in the cytosol. Methenyltetrahydrofolate cyclohydrolase (EC 3.5.4.9), encoded by WP_020953093.1 or WP_020953143.1 or WP_020953178.1 or WP_020953196.1.
- 10-Formyltetrahydrofolate + H2O -> Formate + H+ + 5,6,7,8-Tetrahydrofolate in the cytosol. Formyltetrahydrofolate deformylase (EC 3.5.1.10), encoded by WP_020953094.1 or WP_020953179.1 or WP_020953195.1.
- ATP + Formate + 5,6,7,8-Tetrahydrofolate -> 10-Formyltetrahydrofolate + ADP + Phosphate in the cytosol. Formate-tetrahydrofolate ligase (EC 6.3.4.3), encoded by WP_020953143.1.
- H2O + 5,10-Methenyltetrahydrofolate -> 5-Formyltetrahydrofolate + H+ in the cytosol. Tetrahydrofolate aminomethyltransferase (EC 2.1.2.10), encoded by WP_020951464.1.
- 5-Formyltetrahydrofolate + H+ -> H2O + 5,10-Methenyltetrahydrofolate in the cytosol. Aminomethyltransferase (EC 2.1.2.10), encoded by WP_020948931.1 or WP_020948936.1 or WP_084621134.1.
- 5-Formyltetrahydrofolate + ATP -> ADP + 5,10-Methenyltetrahydrofolate + Phosphate in the cytosol. 5 formethyltetrahydrofolate cyclo ligase (EC 6.3.3.2), encoded by WP_084621134.1.
- 2 H+ + 5,10-Methylenetetrahydrofolate + NADH -> 5-Methyltetrahydrofolate + NAD+ in the cytosol. 5,10-methylenetetrahydrofolate reductase (NADH) (EC 1.5.1.20), encoded by WP_020949244.1.
- H+ + 5,10-Methylenetetrahydrofolate + NADH -> 5-Methyltetrahydrofolate + NAD+ in the cytosol. 5,10-methylenetetrahydrofolate reductase (NADH) (EC 1.5.1.20), encoded by WP_020949244.1.
- 2 H+ + 5,10-Methylenetetrahydrofolate + NADPH -> 5-Methyltetrahydrofolate + NADP+ in the cytosol. 5 10 methylenetetrahydrofolatereductase  NADPH (EC 1.5.1.20), encoded by WP_020950766.1.

Subsystem: Folate Metabolism